CTP biosynthesis via de novo pathway in Spirosoma montaniterrae

Class: Pyrimidine metabolism. Proteins placed by automatic annotation (unreviewed entries).

Sub-pathway: UDP from UMP (UMPK route)
Step 1 of 1: UMP kinase (EC 2.7.4.22). Genes: pyrH (AWR27_07315, A0A1P9WUS9)
  UMP + ATP = UDP + ADP [RHEA:24400]

Sub-pathway: CTP from UDP
Step 2 of 2: CTP synthase (glutamine hydrolyzing) (EC 6.3.4.2). Genes: pyrG (AWR27_07435, A0A1P9WV09)
  UTP + L-glutamine + ATP + H2O = CTP + L-glutamate + ADP + phosphate + 2 H(+) [RHEA:26426]
  UTP + NH4(+) + ATP = CTP + ADP + phosphate + 2 H(+) [RHEA:16597]
  L-glutamine + H2O = L-glutamate + NH4(+) [RHEA:15889]
